A KEGG organism pathway
Organism: Bombiscardovia apis (Prokaryotes > Bacteria > Actinomycetota > Bombiscardovia)
Derived from the reference map by orthology, which does not show that the pathway is active here.
Only part of this genome's gene assignments is listed here.

Reactions:
  Hexadecanoic acid <=> Palmitoyl-CoA. ATP + Hexadecanoic acid + CoA <=> AMP + Palmitoyl-CoA + Diphosphate (R01280, EC 6.2.1.3). Catalysed by long-chain-fatty-acid---CoA ligase: fadD2 (KIMH_07160), fadD3 (KIMH_07360).
  Primary alcohol <=> Aldehyde. Primary alcohol + NAD+ <=> Aldehyde + NADH + H+ (R00623, EC 1.1.1.1). Catalysed by acetaldehyde dehydrogenase / alcohol dehydrogenase: adh2_2 (KIMH_12690).

This pathway is Fatty acid degradation - Bombiscardovia apis.
KEGG pathway bapk00071
Class: Metabolism > Lipid metabolism

Modules complete in this genome:
  beta-Oxidation, acyl-CoA synthesis (M00086)
